Butanoate metabolism - Haloferax volcanii SVX82
KEGG pathway hln00650
Organism: Haloferax volcanii SVX82 (Prokaryotes > Archaea > Methanobacteriota > Haloferax)
Projected from a reference pathway through KEGG orthologs, so not all of it need apply to this organism.
Class: Metabolism > Carbohydrate metabolism

## GABA (gamma-Aminobutyrate) shunt (module M00027, partly present)
(1) L-Glutamate => 4-Aminobutanoate. Reaction R00261. No gene is listed for this step.
(2) 4-Aminobutanoate <=> Succinate semialdehyde. 4-Aminobutanoate + 2-Oxoglutarate <=> Succinate semialdehyde + L-Glutamate (R01648, EC 2.6.1.19). Catalysed by 4-aminobutyrate aminotransferase: puue (SVXHx_1748), puue2 (SVXHx_2479), puue (SVXHx_3543); 4-aminobutyrate aminotransferase / (S)-3-amino-2-methylpropionate transaminase / 5-aminovalerate transaminase: gabt (SVXHx_3403).
(3) Succinate semialdehyde => Succinate. Succinate semialdehyde + NAD+ + H2O <=> Succinate + NADH + H+ (R00713, EC 1.2.1.16). Catalysed by succinate-semialdehyde dehydrogenase / glutarate-semialdehyde dehydrogenase: gabd (SVXHx_3404). Alternatively: Succinate semialdehyde + NADP+ + H2O <=> Succinate + NADPH + H+ (R00714, EC 1.2.1.16, 1.2.1.79). Catalysed by succinate-semialdehyde dehydrogenase / glutarate-semialdehyde dehydrogenase: gabd.

## Ketone body biosynthesis, acetyl-CoA => acetoacetate/3-hydroxybutyrate/acetone (module M00088, partly present)
(1) Acetyl-CoA <=> Acetoacetyl-CoA. 2 Acetyl-CoA <=> CoA + Acetoacetyl-CoA (R00238, EC 2.3.1.9). Catalysed by acetyl-CoA C-acetyltransferase: atob (SVXHx_0794), atob2 (SVXHx_0979), acab (SVXHx_4109).
(2) Acetoacetyl-CoA + Acetyl-CoA => (S)-3-Hydroxy-3-methylglutaryl-CoA. (S)-3-Hydroxy-3-methylglutaryl-CoA + CoA <=> Acetyl-CoA + H2O + Acetoacetyl-CoA (R01978, EC 2.3.3.10). Catalysed by hydroxymethylglutaryl-CoA synthase: pksg (SVXHx_2186).
(3) (S)-3-Hydroxy-3-methylglutaryl-CoA => Acetoacetate + Acetyl-CoA. (S)-3-Hydroxy-3-methylglutaryl-CoA <=> Acetyl-CoA + Acetoacetate (R01360, EC 4.1.3.4). Catalysed by hydroxymethylglutaryl-CoA lyase: hmgl (SVXHx_4062).
(4) Acetoacetate <=> (R)-3-Hydroxybutanoate. Reaction R01361. No gene is listed for this step.
(5) From the product of step 3: Acetoacetate => Acetone. Reaction R01366. No gene is listed for this step.

## Further reactions
- Succinate <=> Fumarate. Quinone + Succinate <=> Hydroquinone + Fumarate (R02164, EC 1.3.5.1). Catalysed by succinate dehydrogenase flavoprotein subunit: sdhA (SVXHx_1794); succinate dehydrogenase iron-sulfur subunit: sdhB (SVXHx_1793); succinate dehydrogenase cytochrome b subunit: sdhC (SVXHx_1791); succinate dehydrogenase membrane anchor subunit: sdhD (SVXHx_1792).
- Pyruvate => (S)-2-Acetolactate. (S)-2-Acetolactate + CO2 <=> 2 Pyruvate (R00226, EC 2.2.1.6). Catalysed by acetolactate synthase I/II/III large subunit: ilvb (SVXHx_1458), ilvb (SVXHx_4103); acetolactate synthase I/III small subunit: ilvn (SVXHx_1457).
- Pyruvate => Acetyl-CoA. 2 Reduced ferredoxin + Acetyl-CoA + CO2 + 2 H+ <=> 2 Oxidized ferredoxin + Pyruvate + CoA (R01196, EC 1.2.7.1, 1.2.7.11). Catalysed by pyruvate ferredoxin oxidoreductase alpha subunit: pora2 (SVXHx_1266); pyruvate ferredoxin oxidoreductase beta subunit: porb2 (SVXHx_1265); 2-oxoglutarate/2-oxoacid ferredoxin oxidoreductase subunit alpha: pora (SVXHx_0843); 2-oxoglutarate/2-oxoacid ferredoxin oxidoreductase subunit beta: porb (SVXHx_0842).
- Crotonoyl-CoA <=> (S)-3-Hydroxybutanoyl-CoA. (S)-3-Hydroxybutanoyl-CoA <=> Crotonoyl-CoA + H2O (R03026, EC 4.2.1.150). Catalysed by short-chain-enoyl-CoA hydratase: crt (SVXHx_1353).
- (S)-3-Hydroxybutanoyl-CoA <=> Acetoacetyl-CoA. (S)-3-Hydroxybutanoyl-CoA + NADP+ <=> Acetoacetyl-CoA + NADPH + H+ (R01976, EC 1.1.1.157). Catalysed by 3-hydroxybutyryl-CoA dehydrogenase: fadb (SVXHx_1394), hbd (SVXHx_4107).
